Tetrahydrofolate biosynthesis in Parahaliea maris

Class: Cofactor biosynthesis. Proteins placed by automatic annotation (unreviewed entries).

Sub-pathway: 2-amino-4-hydroxy-6-hydroxymethyl-7,8-dihydropteridine diphosphate from 7,8-dihydroneopterin triphosphate
Step 3 of 4: dihydroneopterin aldolase (EC 4.1.2.25); 7,8-dihydroneopterin epimerase (EC 5.1.99.8). Genes: folB (FV139_17815, A0A5C8ZTN9)
  7,8-dihydroneopterin = 6-hydroxymethyl-7,8-dihydropterin + glycolaldehyde [RHEA:10540]
  7,8-dihydroneopterin = 7,8-dihydromonapterin [RHEA:45328]

Sub-pathway: 7,8-dihydrofolate from 2-amino-4-hydroxy-6-hydroxymethyl-7,8-dihydropteridine diphosphate and 4-aminobenzoate
Step 2 of 2: tetrahydrofolate synthase (EC 6.3.2.17); dihydrofolate synthase (EC 6.3.2.12). Genes: FV139_07420 (A0A5C9A7Q1)
  (6S)-5,6,7,8-tetrahydrofolyl-(gamma-L-Glu)(n) + L-glutamate + ATP = (6S)-5,6,7,8-tetrahydrofolyl-(gamma-L-Glu)(n+1) + ADP + phosphate + H(+) [RHEA:10580]
  7,8-dihydropteroate + L-glutamate + ATP = 7,8-dihydrofolate + ADP + phosphate + H(+) [RHEA:23584]
  (6R)-5,10-methylenetetrahydrofolyl-(gamma-L-Glu)(n) + L-glutamate + ATP = (6R)-5,10-methylenetetrahydrofolyl-(gamma-L-Glu)(n+1) + ADP + phosphate + H(+) [RHEA:51912]
  10-formyltetrahydrofolyl-(gamma-L-Glu)(n) + L-glutamate + ATP = 10-formyltetrahydrofolyl-(gamma-L-Glu)(n+1) + ADP + phosphate + H(+) [RHEA:51904]

Sub-pathway: 5,6,7,8-tetrahydrofolate from 7,8-dihydrofolate
Step 1 of 1: dihydrofolate reductase (EC 1.5.1.3). Genes: FV139_09980 (A0A5C9A1S3)
  (6S)-5,6,7,8-tetrahydrofolate + NADP(+) = 7,8-dihydrofolate + NADPH + H(+) [RHEA:15009]

Not placed at a step:
Other members. Genes: folK (FV139_17820, A0A5C8ZQT9), folK (FV139_14240, A0A5C8ZWF1), folK (FV139_02855, A0A5C9A8S5)
